Organism: Sodaliphilus pleomorphus Oil-RF-744-WCA-WT-10, genome GCF_009676955.1 (Bacteroidota); 33 of 33 orthologous groups of one pathway present.

- RplA, Ribosomal protein L1 (COG0081): GF423_RS04400 (WP_154327237.1, 231 aa)
- RplB, Ribosomal protein L2 (COG0090): GF423_RS12195 (WP_154328619.1, 274 aa)
- RplC, Ribosomal protein L3 (COG0087): GF423_RS12180 (WP_154328616.1, 205 aa)
- RplD, Ribosomal protein L4 (COG0088): GF423_RS12185 (WP_154328617.1, 207 aa)
- RplE, Ribosomal protein L5 (COG0094): GF423_RS12240 (WP_154328628.1, 181 aa)
- RplF, Ribosomal protein L6P/L9E (COG0097): GF423_RS12255 (WP_154328631.1, 184 aa)
- RplI, Ribosomal protein L9 (COG0359): GF423_RS00590 (WP_154326514.1, 147 aa)
- RplJ, Ribosomal protein L10 (COG0244): GF423_RS04395 (WP_154327236.1, 175 aa)
- RplK, Ribosomal protein L11 (COG0080): GF423_RS04405 (WP_154327238.1, 147 aa)
- RplL, Ribosomal protein L7/L12 (COG0222): GF423_RS04390 (WP_154327235.1, 125 aa)
- RplM, Ribosomal protein L13 (COG0102): GF423_RS13105 (WP_154328779.1, 159 aa)
- RplN, Ribosomal protein L14 (COG0093): GF423_RS12230 (WP_154328626.1, 121 aa)
- RplO, Ribosomal protein L15 (COG0200): GF423_RS12275 (WP_154328634.1, 148 aa)
- RplP, Ribosomal protein L16/L10AE (COG0197): GF423_RS12215 (WP_154328623.1, 144 aa)
- RplQ, Ribosomal protein L17 (COG0203): GF423_RS12320 (WP_154328643.1, 173 aa)
- RplR, Ribosomal protein L18 (COG0256): GF423_RS12260 (WP_154328632.1, 113 aa)
- RplS, Ribosomal protein L19 (COG0335): GF423_RS12495 (WP_154328675.1, 121 aa)
- RplT, Ribosomal protein L20 (COG0292): GF423_RS01285 (WP_154326645.1, 116 aa)
- RplU, Ribosomal protein L21 (COG0261): GF423_RS10760 (WP_154328360.1, 106 aa)
- RplV, Ribosomal protein L22 (COG0091): GF423_RS12205 (WP_154328621.1, 136 aa)
- RplW, Ribosomal protein L23 (COG0089): GF423_RS12190 (WP_154328618.1, 96 aa)
- RplX, Ribosomal protein L24 (COG0198): GF423_RS12235 (WP_154328627.1, 109 aa)
- RplY, Ribosomal protein L25 (general stress protein Ctc) (COG1825): GF423_RS00030 (WP_154326413.1, 242 aa)
- RpmA, Ribosomal protein L27 (COG0211): GF423_RS10765 (WP_154328361.1, 92 aa)
- RpmB, Ribosomal protein L28 (COG0227): GF423_RS13495 (WP_154328846.1, 85 aa)
- RpmC, Ribosomal protein L29 (COG0255): GF423_RS12220 (WP_154328624.1, 66 aa)
- RpmD, Ribosomal protein L30/L7E (COG1841): GF423_RS12270 (WP_154538241.1, 59 aa)
- RpmE, Ribosomal protein L31 (COG0254): GF423_RS12735 (WP_154328716.1, 88 aa)
- RpmF, Ribosomal protein L32 (COG0333): GF423_RS06670 (WP_154327617.1, 61 aa)
- RpmG, Ribosomal protein L33 (COG0267): GF423_RS13500 (WP_154328847.1, 62 aa)
- RpmH, Ribosomal protein L34 (COG0230): GF423_RS11335 (WP_154328463.1, 50 aa)
- RpmI, Ribosomal protein L35 (COG0291): GF423_RS01290 (WP_154326646.1, 65 aa)
- RpmJ, Ribosomal protein L36 (COG0257): GF423_RS12295 (WP_154328638.1, 38 aa)

Pathway or system: Ribosome 50S subunit.
